Lipid metabolism > glycerolipid biosynthesis > phosphatidylglycerol
Capsicum annuum, MapMan bin assignment (PLAZA 5.0)

Identifier: 5.2.7
Parent bin: Lipid metabolism > glycerolipid biosynthesis
Child terms with annotated genes: Lipid metabolism > glycerolipid biosynthesis > phosphatidylglycerol > CDP-diacylglycerol synthase (4); Lipid metabolism > glycerolipid biosynthesis > phosphatidylglycerol > phosphatidylglycerophosphate synthase (PGPS) (2); Lipid metabolism > glycerolipid biosynthesis > phosphatidylglycerol > phosphatidylglycerophosphate phosphatase (PGPP) (5); Lipid metabolism > glycerolipid biosynthesis > phosphatidylglycerol > phosphatidylglycerophosphate phosphatase (PTPMT) (3)

Lipid metabolism > glycerolipid biosynthesis > phosphatidylglycerol > CDP-diacylglycerol synthase (4):
CAN.G638.73, CAN.G1007.19, CAN.G337.57, CAN.G1469.16

Lipid metabolism > glycerolipid biosynthesis > phosphatidylglycerol > phosphatidylglycerophosphate synthase (PGPS) (2):
CAN.G186.33, CAN.G3104.1

Lipid metabolism > glycerolipid biosynthesis > phosphatidylglycerol > phosphatidylglycerophosphate phosphatase (PGPP) (5):
CAN.G164.23 CAN.G1530.4 CAN.G44.13 CAN.G585.52 CAN.G732.7

Lipid metabolism > glycerolipid biosynthesis > phosphatidylglycerol > phosphatidylglycerophosphate phosphatase (PTPMT) (3):
CAN.G1312.17, CAN.G1858.6, CAN.G402.8
